Organism: Cohnella candidum 18JY8-7, genome GCF_003713065.1 (Bacilli); 8 of 10 orthologous groups of one pathway present.

- ThrA, Homoserine dehydrogenase (COG0460; EC 1.1.1.3): EAV92_RS11830 (WP_123041278.1, 428 aa)
- MetA, Homoserine O-succinyltransferase (COG1897; EC 2.3.1.46): EAV92_RS13930 (WP_123041664.1, 310 aa)
- MetC, Cystathionine gamma-synthase (COG0626; EC 2.5.1.48): EAV92_RS13925 (WP_123041663.1, 385 aa), EAV92_RS16255 (WP_123042076.1, 399 aa)
- MET17, O-acetylhomoserine sulfhydrylase (COG2873; EC 2.5.1.49): EAV92_RS23875 (WP_123043392.1, 430 aa)
- MetE, Methionine synthase II (cobalamin-independent) (COG0620; EC 2.1.1.14): EAV92_RS18745 (WP_123042509.1, 756 aa)
- MetH1, Methionine synthase I (cobalamin-dependent), methyltransferase domain (COG0646; EC 2.1.1.13): EAV92_RS04550 (WP_123039957.1, 622 aa), EAV92_RS08465 (WP_123040654.1, 1146 aa)
- MetH2, Methionine synthase I, cobalamin-binding domain (COG1410; EC 2.1.1.13): EAV92_RS08465 (WP_123040654.1, 1146 aa)
- MetK, S-adenosylmethionine synthetase (COG0192; EC 2.5.1.6): EAV92_RS17235 (WP_123042235.1, 400 aa)
Not found in this genome: MET2 (COG2021), MetK2 (COG1812)

Pathway or system: Methionine biosynthesis.
